Organism: Acinetobacter populi. Proteins placed by automatic annotation (unreviewed entries).

Sub-pathway: acetyl-CoA from acetate
Step 1 of 2: acetate kinase (EC 2.7.2.1). Genes: ackA (CAP51_03175, A0A1Z9Z2B1)
  acetate + ATP = acetyl phosphate + ADP [RHEA:11352]
Step 2 of 2: phosphate acetyltransferase (EC 2.3.1.8). Genes: CAP51_03180 (A0A1Z9Z2G4)
  acetyl-CoA + phosphate = acetyl phosphate + CoA [RHEA:19521]

Pathway: acetyl-CoA biosynthesis (metabolic intermediate biosynthesis) in Acinetobacter populi.
